Organism: Tripterygium wilfordii
Source: MapMan bin assignment (PLAZA 5.0)

Passenger complex (7):
TWI23G1074, TWI38G0981, TWI39G0060, TWI39G0173, TWI39G0854, TWI53G0384, TWI74G0090

Factor (2):
TWI74G0338, TWI53G0657

Histone H3 variant (1):
TWI59G1211

CENH3-recruitment factor (2):
TWI53G0119 TWI53G0288

MapMan bin: Cell cycle organisation > mitosis and meiosis > chromosome segregation > centromere assembly and maintenance
Identifier: 13.3.2.2
Parent bin: Cell cycle organisation > mitosis and meiosis > chromosome segregation
Child terms with annotated genes: Cell cycle organisation > mitosis and meiosis > chromosome segregation > centromere assembly and maintenance > chromosome passenger complex (CPC) (7); Cell cycle organisation > mitosis and meiosis > chromosome segregation > centromere assembly and maintenance > centromere maintenance factor (GIP) (2); Cell cycle organisation > mitosis and meiosis > chromosome segregation > centromere assembly and maintenance > histone H3 variant (CENH3) (1); Cell cycle organisation > mitosis and meiosis > chromosome segregation > centromere assembly and maintenance > CENH3-recruitment factor (KNL2/Mis18) (2)
